Fatty acid synthesis in Acholeplasma granularum ATCC 19168
Subsystem of EMBL GEMs Acholeplasma granularum ATCC 19168, a genome-scale metabolic model of Acholeplasma granularum ATCC 19168. It holds 3 reactions and 2 genes.
The model file names no subsystems; reactions are grouped by the subsystem or pathway that their identifiers have in BiGG, VMH, KEGG or MetaCyc, so a group may be only a fragment of its pathway.

1. B-ketoacyl synthetase (octadecanoate) (KAS13), EC 2.3.1.41
   Acetyl-CoA + 23 H+ + 8 Malonyl-CoA + 16 NADPH -> 8 CO2 + 9 CoA + 7 H2O + 16 NADP+ + Octadecanoate (n-C18:0)  (cytosol)
   Genes: WP_025725270.1 and WP_051457534.1

2. B-ketoacyl synthetase (n-C18:1) (KAS17)
   Acetyl-CoA + 22 H+ + 8 Malonyl-CoA + 15 NADPH -> 8 CO2 + 9 CoA + 7 H2O + 15 NADP+ + Octadecenoate (n-C18:1)  (cytosol)
   Genes: WP_025725270.1 and WP_051457534.1

3. B-ketoacyl synthetase (n-C16:1) (KAS7)
   Acetyl-CoA + 19 H+ + 7 Malonyl-CoA + 13 NADPH -> 7 CO2 + 8 CoA + 6 H2O + Hexadecenoate (n-C16:1) + 13 NADP+  (cytosol)
   Genes: WP_025725270.1 and WP_051457534.1